L-lysine degradation via saccharopine pathway in Pan troglodytes

Class: Amino-acid degradation. Proteins placed by automatic annotation (unreviewed entries).

Sub-pathway: glutaryl-CoA from L-lysine
Step 1 of 6: saccharopine dehydrogenase (NADP(+), L-lysine-forming) (EC 1.5.1.8); saccharopine dehydrogenase (NAD(+), L-glutamate-forming) (EC 1.5.1.9). Genes: AASS (A0A2I3SW82)
  L-saccharopine + NADP(+) + H2O = L-lysine + 2-oxoglutarate + NADPH + H(+) [RHEA:19373]
  L-saccharopine + NAD(+) + H2O = (S)-2-amino-6-oxohexanoate + L-glutamate + NADH + H(+) [RHEA:24520]
Step 1 of 6: saccharopine dehydrogenase (NAD(+), L-glutamate-forming) (EC 1.5.1.9); saccharopine dehydrogenase (NADP(+), L-lysine-forming) (EC 1.5.1.8). Genes: AASS (A0A2I3RZG1)
  L-saccharopine + NAD(+) + H2O = (S)-2-amino-6-oxohexanoate + L-glutamate + NADH + H(+) [RHEA:24520]
  L-saccharopine + NADP(+) + H2O = L-lysine + 2-oxoglutarate + NADPH + H(+) [RHEA:19373]
Step 6 of 6: dihydrolipoyllysine-residue succinyltransferase (EC 2.3.1.61). Genes: DLST (K7BEL6)
  N(6)-[(R)-dihydrolipoyl]-L-lysyl-[protein] + succinyl-CoA = N(6)-[(R)-S(8)-succinyldihydrolipoyl]-L-lysyl-[protein] + CoA [RHEA:15213]

Not placed at a step:
Other members. Genes: AASS (H2R212), DLST (A0ACM8R599)
